Organism: Olea europaea
Source: MapMan bin assignment (PLAZA 5.0)

Genes assigned to this bin (3):
- Oeu000083.1
- Oeu060659.1
- Oeu061926.1

MapMan bin: Chromatin organisation > histone chaperone activities > FACT histone chaperone complex > component SPT16
Identifier: 12.2.2.1
Parent bin: Chromatin organisation > histone chaperone activities > FACT histone chaperone complex
